Organism: Bartonella koehlerae C-29. Proteins placed by automatic annotation (unreviewed entries).

Sub-pathway: UDP from UMP (UMPK route)
Step 1 of 1: UMP kinase (EC 2.7.4.22). Genes: pyrH (O9A_00842, A0A067WI26)
  UMP + ATP = UDP + ADP [RHEA:24400]

Sub-pathway: CTP from UDP
Step 2 of 2: CTP synthase (glutamine hydrolyzing) (EC 6.3.4.2). Genes: pyrG (O9A_00791, A0A067W9H1)
  UTP + L-glutamine + ATP + H2O = CTP + L-glutamate + ADP + phosphate + 2 H(+) [RHEA:26426]
  UTP + NH4(+) + ATP = CTP + ADP + phosphate + 2 H(+) [RHEA:16597]
  L-glutamine + H2O = L-glutamate + NH4(+) [RHEA:15889]

Pathway: CTP biosynthesis via de novo pathway (pyrimidine metabolism) in Bartonella koehlerae C-29.
